Organism: Shewanella halifaxensis HAW-EB4. Proteins placed by automatic annotation (unreviewed entries).

Member: UDP-3-O-(3-hydroxymyristoyl)glucosamine N-acyltransferase (EC 2.3.1.191). Genes: lpxD (Shal_2971, B0TP73)
  a UDP-3-O-[(3R)-3-hydroxyacyl]-alpha-D-glucosamine + a (3R)-hydroxyacyl-[ACP] = a UDP-2-N,3-O-bis[(3R)-3-hydroxyacyl]-alpha-D-glucosamine + holo-[ACP] + H(+) [RHEA:53836]

Pathway: LPS lipid A biosynthesis (bacterial outer membrane biogenesis) in Shewanella halifaxensis HAW-EB4.
